Organism: Toxostoma redivivum. Proteins placed by automatic annotation (unreviewed entries).

Sub-pathway: L-serine from 3-phospho-D-glycerate
Step 1 of 3: phosphoglycerate dehydrogenase (EC 1.1.1.95). Genes: Phgdh (TOXRED_R14298, A0A7K5IS23)
  (2R)-3-phosphoglycerate + NAD(+) = 3-phosphooxypyruvate + NADH + H(+) [RHEA:12641]
Step 2 of 3: phosphoserine transaminase (EC 2.6.1.52). Genes: Psat1 (TOXRED_R01379, A0A7K5IXH2)
  O-phospho-L-serine + 2-oxoglutarate = 3-phosphooxypyruvate + L-glutamate [RHEA:14329]
Step 3 of 3: phosphoserine phosphatase (EC 3.1.3.3). Genes: Psph (TOXRED_R13093, A0A7K5IM96)
  O-phospho-D-serine + H2O = D-serine + phosphate [RHEA:24873]
  O-phospho-L-serine + H2O = L-serine + phosphate [RHEA:21208]

Pathway: L-serine biosynthesis (amino-acid biosynthesis) in Toxostoma redivivum.
